Organism: Xiphophorus maculatus. Proteins placed by automatic annotation (unreviewed entries).

Sub-pathway: D-glucuronate from myo-inositol
Step 1 of 1: inositol oxygenase (EC 1.13.99.1). Genes: ENSXMAG00000004061.2 (M3ZPD5)
  myo-inositol + O2 = D-glucuronate + H2O + H(+) [RHEA:23696]

Pathway: myo-inositol degradation into D-glucuronate (polyol metabolism) in Xiphophorus maculatus.
